A KEGG organism pathway
Organism: Amycolatopsis rhizosphaerihabitans (Prokaryotes > Bacteria > Actinomycetota > Amycolatopsis)
Projected from a reference pathway through KEGG orthologs, so not all of it need apply to this organism.
Only part of this genome's gene assignments is listed here.

Reactions
  (R)-2-Methylmalate <=> 2-Methylmaleate. (R)-2-Methylmalate <=> 2-Methylmaleate + H2O (R03896, EC 4.2.1.35). Catalysed by 3-isopropylmalate/(R)-2-methylmalate dehydratase small subunit: leuD (AB5I40_17800).
  2-Methylmaleate <=> D-erythro-3-Methylmalate. 2-Methylmaleate + H2O <=> D-erythro-3-Methylmalate (R03898, EC 4.2.1.35). Catalysed by 3-isopropylmalate/(R)-2-methylmalate dehydratase small subunit: leuD.
  Pyruvate => (S)-2-Acetolactate. (S)-2-Acetolactate + CO2 <=> 2 Pyruvate (R00226, EC 2.2.1.6). Catalysed by acetolactate synthase I/III small subunit: ilvN (AB5I40_17970).
  Itaconate <=> Itaconyl-CoA. ATP + Itaconate + CoA <=> ADP + Orthophosphate + Itaconyl-CoA (R02404, EC 6.2.1.5). Catalysed by succinyl-CoA synthetase alpha subunit: sucD (AB5I40_03065), sucD (AB5I40_22540); succinyl-CoA synthetase beta subunit: sucC (AB5I40_22545).

The pathway described above: C5-Branched dibasic acid metabolism - Amycolatopsis rhizosphaerihabitans
KEGG pathway arhi00660
Class: Metabolism > Carbohydrate metabolism
